Propanoate metabolism - Trichogramma pretiosum
KEGG pathway tpre00640
Organism: Trichogramma pretiosum (Eukaryotes > Animals > Insects > Hymenoptera)
Derived from the reference map by orthology, which does not show that the pathway is active here.
Class: Metabolism > Carbohydrate metabolism

Malonate semialdehyde pathway, propanoyl-CoA => acetyl-CoA (module M00013, complete in this genome)
1) Propanoyl-CoA <=> Propenoyl-CoA. Electron-transferring flavoprotein + Propanoyl-CoA <=> Reduced electron-transferring flavoprotein + Propenoyl-CoA (R04432, EC 1.3.8.1). Catalysed by butyryl-CoA dehydrogenase: Arc42 (106654163). Alternatively: Propanoyl-CoA + Oxygen <=> Propenoyl-CoA + Hydrogen peroxide (R12356, EC 1.3.3.6). Catalysed by acyl-CoA oxidase: 106659111, 106650021.
2) Propenoyl-CoA <=> 3-Hydroxypropionyl-CoA. 3-Hydroxypropionyl-CoA <=> Propenoyl-CoA + H2O (R03045, EC 4.2.1.17). Catalysed by enoyl-CoA hydratase: Echs1 (106657884); enoyl-CoA hydratase / long-chain 3-hydroxyacyl-CoA dehydrogenase: Mtpalpha (106653983).
3) 3-Hydroxypropionyl-CoA => 3-Hydroxypropanoate. 3-Hydroxypropanoate + CoA <=> 3-Hydroxypropionyl-CoA + H2O (R03158, EC 3.1.2.4). Catalysed by 3-hydroxyisobutyryl-CoA hydrolase: 106651628, 106651275.
4) 3-Hydroxypropanoate <=> 3-Oxopropanoate. 3-Hydroxypropanoate + NAD+ <=> 3-Oxopropanoate + NADH + H+ (R01608, EC 1.1.1.59). Catalysed by 3-hydroxyisobutyrate/3-hydroxypropionate dehydrogenase: 106658368.
5) 3-Oxopropanoate => Acetyl-CoA. 3-Oxopropanoate + CoA + NAD+ <=> Acetyl-CoA + CO2 + NADH + H+ (R00705, EC 1.2.1.18, 1.2.1.27). Catalysed by malonate-semialdehyde dehydrogenase (acetylating) / methylmalonate-semialdehyde dehydrogenase: 106659519. Alternatively: 3-Oxopropanoate + CoA + NADP+ <=> Acetyl-CoA + CO2 + NADPH + H+ (R00706, EC 1.2.1.18). Catalysed by malonate-semialdehyde dehydrogenase (acetylating) / methylmalonate-semialdehyde dehydrogenase: 106659519.

Further reactions
- Propanoyl-CoA <=> Propionyladenylate. Propionyladenylate + CoA <=> AMP + Propanoyl-CoA (R00926, EC 6.2.1.1, 6.2.1.17). Catalysed by acetyl-CoA synthetase: AcCoAS (106659145); propionyl-CoA synthetase: 106652011, 106652127.
- Propionyladenylate <=> Propanoate. ATP + Propanoate <=> Diphosphate + Propionyladenylate (R01354, EC 6.2.1.1, 6.2.1.17). Catalysed by acetyl-CoA synthetase: AcCoAS; propionyl-CoA synthetase: 106652011, 106652127.
- Thiamin diphosphate + 2-Oxobutanoate => 2-(alpha-Hydroxypropyl)thiamine diphosphate. 2-Oxobutanoate + Thiamin diphosphate <=> 2-(alpha-Hydroxypropyl)thiamine diphosphate + CO2 (R10996, EC 1.2.4.4). Catalysed by 2-oxoisovalerate dehydrogenase E1 component subunit alpha: BckdhA (106649284); 2-oxoisovalerate dehydrogenase E1 component subunit beta: BckdhB (106656094).
- 2-(alpha-Hydroxypropyl)thiamine diphosphate + Enzyme N6-(lipoyl)lysine <=> Enzyme N6-(S-propyldihydrolipoyl)lysine + Thiamin diphosphate (R10997, EC 1.2.4.4). Catalysed by 2-oxoisovalerate dehydrogenase E1 component subunit alpha: BckdhA; 2-oxoisovalerate dehydrogenase E1 component subunit beta: BckdhB.
- Enzyme N6-(S-propyldihydrolipoyl)lysine => Enzyme N6-(dihydrolipoyl)lysine + Propanoyl-CoA. Propanoyl-CoA + Enzyme N6-(dihydrolipoyl)lysine <=> CoA + Enzyme N6-(S-propyldihydrolipoyl)lysine (R10998, EC 2.3.1.168). Catalysed by 2-oxoisovalerate dehydrogenase E2 component (dihydrolipoyl transacylase): Dbct (106654379).
- Enzyme N6-(dihydrolipoyl)lysine => Enzyme N6-(lipoyl)lysine. Enzyme N6-(dihydrolipoyl)lysine + NAD+ <=> Enzyme N6-(lipoyl)lysine + NADH + H+ (R07618, EC 1.8.1.4). Catalysed by dihydrolipoyl dehydrogenase: 106652612.
- beta-Alanine <=> 3-Oxopropanoate. beta-Alanine + 2-Oxoglutarate <=> 3-Oxopropanoate + L-Glutamate (R00908, EC 2.6.1.19). Catalysed by 4-aminobutyrate aminotransferase / (S)-3-amino-2-methylpropionate transaminase: Gabat (106649779).
- Acetyl-CoA => Malonyl-CoA. ATP + Acetyl-CoA + HCO3- <=> ADP + Orthophosphate + Malonyl-CoA (R00742, EC 6.4.1.2). Catalysed by acetyl-CoA carboxylase / biotin carboxylase 1: ACC (106653642).
- Malonyl-CoA => Acetyl-CoA. Malonyl-CoA <=> Acetyl-CoA + CO2 (R00233, EC 4.1.1.9). Catalysed by malonyl-CoA decarboxylase: 106654342.
- (S)-Methylmalonate semialdehyde => Propanoyl-CoA. (S)-Methylmalonate semialdehyde + CoA + NAD+ <=> Propanoyl-CoA + CO2 + NADH + H+ (R00935, EC 1.2.1.27). Catalysed by malonate-semialdehyde dehydrogenase (acetylating) / methylmalonate-semialdehyde dehydrogenase: 106659519.
- Succinate <=> Succinyl-CoA. GTP + Succinate + CoA <=> GDP + Orthophosphate + Succinyl-CoA (R00432, EC 6.2.1.4). Catalysed by succinyl-CoA synthetase alpha subunit: Scsalpha1 (106650584); succinyl-CoA synthetase beta subunit: ScsbetaG (106648251).
- 2-Hydroxybutanoic acid <=> 2-Oxobutanoate. 2-Hydroxybutanoic acid + NAD+ <=> 2-Oxobutanoate + NADH + H+ (R01000, EC 1.1.1.27). Catalysed by L-lactate dehydrogenase: 106658787, 106658351.

Modules complete in this genome
- Malonate semialdehyde pathway, propanoyl-CoA => acetyl-CoA (M00013)
